Pathway: O-Antigen nucleotide sugar biosynthesis - Flavobacterium ammonificans
KEGG pathway fao00541
Organism: Flavobacterium ammonificans (Prokaryotes > Bacteria > Bacteroidota > Flavobacterium)
Genes are placed on KEGG's reference pathway by orthology. The organism may not use every step.
Class: Metabolism > Glycan biosynthesis and metabolism

The O-antigen is a repetitive glycan polymer with a repeat unit of two to six sugar residues, and comprises the outermost and immunogenic domain of the lipopolysaccharide (map00540). Most of the sugar residues are derived from nucleotide sugars and the genes for their biosynthesis seem to be well conserved among Gram-negative bacterial species. They include UDP-sugars synthesized from Glc-1P via UDP-Glc or from GlcNAc-1P via UDP-GlcNAc, GDP-sugars synthesized from Fru-6P via GDP-Man, and dTDP-sugars and CDP-sugars synthesized from Glc-1P via dTDP-Glc and CDP-Glc, respectively. CMP-sugars are also synthesized from UDP-GlcNAc. The O-antigen nucleotide sugar biosynthesis genes often form gene clusters with glycosyltransferase genes and other processing genes such as for translocation and polymerization.

CMP-KDO biosynthesis, ribulose-5P => CMP-KDO (module M00063, complete in this genome)
Step 1: D-Ribulose 5-phosphate <=> D-Arabinose 5-phosphate. D-Arabinose 5-phosphate <=> D-Ribulose 5-phosphate (R01530, EC 5.3.1.13). Catalysed by arabinose-5-phosphate isomerase: kdsD (SHINM13_10920).
Step 2: D-Arabinose 5-phosphate => 3-Deoxy-D-manno-octulosonate 8-phosphate. 3-Deoxy-D-manno-octulosonate 8-phosphate + Orthophosphate <=> Phosphoenolpyruvate + D-Arabinose 5-phosphate + H2O (R03254, EC 2.5.1.55). Catalysed by 2-dehydro-3-deoxyphosphooctonate aldolase (KDO 8-P synthase): kdsA (SHINM13_13770).
Step 3: 3-Deoxy-D-manno-octulosonate 8-phosphate => 3-Deoxy-D-manno-octulosonate. 3-Deoxy-D-manno-octulosonate 8-phosphate + H2O <=> 3-Deoxy-D-manno-octulosonate + Orthophosphate (R03350, EC 3.1.3.45). Catalysed by 3-deoxy-D-manno-octulosonate 8-phosphate phosphatase (KDO 8-P phosphatase): kdsC (SHINM13_16120).
Step 4: 3-Deoxy-D-manno-octulosonate => CMP-3-deoxy-D-manno-octulosonate. CTP + 3-Deoxy-D-manno-octulosonate <=> Diphosphate + CMP-3-deoxy-D-manno-octulosonate (R03351, EC 2.7.7.38). Catalysed by 3-deoxy-manno-octulosonate cytidylyltransferase (CMP-KDO synthetase): kdsB (SHINM13_17490).

dTDP-L-Rha biosynthesis, Glc-1P => dTDP-L-Rha (module M00793, complete in this genome)
Step 1: D-Glucose 1-phosphate => dTDP-glucose. dTTP + D-Glucose 1-phosphate <=> Diphosphate + dTDP-glucose (R02328, EC 2.7.7.24). Catalysed by glucose-1-phosphate thymidylyltransferase: SHINM13_05320, rmlA (SHINM13_10830).
Step 2: dTDP-glucose => dTDP-4-oxo-6-deoxy-D-glucose. dTDP-glucose <=> dTDP-4-oxo-6-deoxy-D-glucose + H2O (R06513, EC 4.2.1.46). Catalysed by dTDP-glucose 4,6-dehydratase: SHINM13_05630, rmlB (SHINM13_10810).
Step 3: dTDP-4-oxo-6-deoxy-D-glucose <=> dTDP-4-dehydro-beta-L-rhamnose (R06514, EC 5.1.3.13). Catalysed by dTDP-4-dehydrorhamnose 3,5-epimerase: rmlC (SHINM13_10760).
Step 4: dTDP-4-dehydro-beta-L-rhamnose => dTDP-L-rhamnose. dTDP-L-rhamnose + NADP+ <=> dTDP-4-dehydro-beta-L-rhamnose + NADPH + H+ (R02777, EC 1.1.1.133). Catalysed by dTDP-4-dehydrorhamnose reductase: SHINM13_10800.

UDP-GalNAcA biosynthesis, UDP-GlcNAc => UDP-GalNAcA (module M01036, complete in this genome)
Step 1: UDP-N-acetyl-alpha-D-glucosamine => UDP-N-acetyl-2-amino-2-deoxy-D-glucuronate. UDP-N-acetyl-alpha-D-glucosamine + 2 NAD+ + H2O <=> UDP-N-acetyl-2-amino-2-deoxy-D-glucuronate + 2 NADH + 2 H+ (R00421, EC 1.1.1.136). Catalysed by UDP-N-acetyl-D-glucosamine/UDP-N-acetyl-D-galactosamine dehydrogenase: capL (SHINM13_10470), wbpO (SHINM13_10520).
Step 2: UDP-N-acetyl-2-amino-2-deoxy-D-glucuronate <=> UDP-N-acetyl-D-galactosaminuronic acid (R08706, EC 5.1.3.45). Catalysed by UDP-N-acetylglucosamine/UDP-N-acetyl-alpha-D-glucosaminouronate 4-epimerase: SHINM13_10510.
Step 3: From the substrate of step 1: UDP-N-acetyl-alpha-D-glucosamine <=> UDP-N-acetyl-D-galactosamine (R00418, EC 5.1.3.7). Catalysed by UDP-N-acetylglucosamine/UDP-N-acetyl-alpha-D-glucosaminouronate 4-epimerase: SHINM13_10510.
Step 4: UDP-N-acetyl-D-galactosamine => UDP-N-acetyl-D-galactosaminuronic acid. UDP-N-acetyl-D-galactosamine + 2 NAD+ + H2O <=> UDP-N-acetyl-D-galactosaminuronic acid + 2 NADH + 2 H+ (R06894, EC 1.1.1.-). Catalysed by UDP-N-acetyl-D-glucosamine/UDP-N-acetyl-D-galactosamine dehydrogenase: capL, wbpO.

Further reactions
UDP-N-acetyl-alpha-D-glucosamine => UDP-2-acetamido-2,6-dideoxy-beta-L-arabino-hexos-4-ulose. UDP-N-acetyl-alpha-D-glucosamine <=> UDP-2-acetamido-2,6-dideoxy-beta-L-arabino-hexos-4-ulose + H2O (R09697, EC 4.2.1.115). Catalysed by UDP-N-acetylglucosamine 4,6-dehydratase: wbjB (SHINM13_10530).
UDP-glucose => UDP-glucuronate. UDP-glucose + H2O + 2 NAD+ <=> UDP-glucuronate + 2 NADH + 2 H+ (R00286, EC 1.1.1.22). Catalysed by UDPglucose 6-dehydrogenase: ugd (SHINM13_10400).
UDP-2-acetamido-2-deoxy-alpha-D-ribo-hex-3-uluronate => UDP-2-acetamido-3-amino-2,3-dideoxy-alpha-D-glucuronate. UDP-2-acetamido-2-deoxy-alpha-D-ribo-hex-3-uluronate + L-Glutamate <=> UDP-2-acetamido-3-amino-2,3-dideoxy-alpha-D-glucuronate + 2-Oxoglutarate (R10141, EC 2.6.1.98). Catalysed by UDP-2-acetamido-2-deoxy-ribo-hexuluronate aminotransferase: porR (SHINM13_01790).
D-Mannose 1-phosphate <=> GDP-mannose. GTP + D-Mannose 1-phosphate <=> Diphosphate + GDP-mannose (R00885, EC 2.7.7.13). Catalysed by mannose-1-phosphate guanylyltransferase: SHINM13_10450.

Compounds on the reference map, across all species
UDP-glucose; UDP-N-acetyl-alpha-D-glucosamine; UDP-alpha-D-galactose; D-Fructose 6-phosphate; GDP-mannose; D-Glucose 1-phosphate; CMP-N-acetylneuraminate; UDP-glucuronate; UDP-N-acetyl-D-galactosamine; N-Acetylneuraminate; D-Mannose 6-phosphate; GDP-L-fucose; CDP-glucose; UDP-D-galacturonate; D-Mannose 1-phosphate; N-Acetyl-D-mannosamine; dTDP-4-dehydro-beta-L-rhamnose; dTDP-glucose; UDP-N-acetyl-D-mannosamine; CDP-4-dehydro-6-deoxy-D-glucose; GDP-4-dehydro-6-deoxy-D-mannose; CDP-abequose; UDP-L-iduronate; GDP-6-deoxy-D-talose; GDP-6-deoxy-D-mannose; dTDP-6-deoxy-beta-L-talose; dTDP-L-rhamnose; CDP-3,6-dideoxy-D-glucose; CDP-3,6-dideoxy-D-mannose; UDP-alpha-D-galactofuranose; dTDP-4-amino-4,6-dideoxy-D-glucose; CDP-4-dehydro-3,6-dideoxy-D-glucose; dTDP-4-amino-4,6-dideoxy-D-galactose; N-Acetyl-alpha-D-glucosamine 1-phosphate; UDP-N-acetyl-2-amino-2-deoxy-D-glucuronate; UDP-2-acetamido-4-dehydro-2,6-dideoxyglucose; UDP-2-acetamido-4-amino-2,4,6-trideoxy-alpha-D-glucose; dTDP-4-acetamido-4,6-dideoxy-D-glucose; UDP-N-acetyl-D-mannosaminouronate; dTDP-D-fucose; dTDP-4-oxo-6-deoxy-D-glucose; dTDP-3-oxo-6-deoxy-D-glucose; dTDP-3-amino-3,6-dideoxy-D-glucose; UDP-N-acetyl-D-galactosaminuronic acid; CDP-4-dehydro-3,6-dideoxy-D-glucose epimer; CDP-ascarylose; UDP-2,3-diacetamido-2,3-dideoxy-alpha-D-glucuronate; UDP-2,3-diacetamido-2,3-dideoxy-alpha-D-mannuronate; UDP-2-acetamido-2,6-dideoxy-beta-L-arabino-hexos-4-ulose; dTDP-3-amino-3,6-dideoxy-alpha-D-galactopyranose; dTDP-3-dehydro-6-deoxy-alpha-D-galactopyranose; UDP-4-amino-4,6-dideoxy-N-acetyl-beta-L-altrosamine; UDP-2,4-bis(acetamido)-2,4,6-trideoxy-beta-L-altropyranose; 2,4-Bis(acetamido)-2,4,6-trideoxy-beta-L-altropyranose; Pseudaminic acid; CMP-pseudaminic acid; dTDP-3-acetamido-3,6-dideoxy-alpha-D-galactopyranose; UDP-2-acetamido-3-amino-2,3-dideoxy-alpha-D-glucuronate; UDP-2-acetamido-2-deoxy-alpha-D-ribo-hex-3-uluronate; dTDP-4-acetamido-4,6-dideoxy-alpha-D-galactose; GDP-4-dehydro-3,6-dideoxy-alpha-D-mannose; GDP-beta-L-colitose; GDP-4-amino-4,6-dideoxy-alpha-D-mannose; GDP-4-acetamido-4,6-dideoxy-alpha-D-mannose; dTDP-alpha-D-fucofuranose; UDP-2-acetamido-2,6-dideoxy-beta-L-talose; UDP-2-acetamido-2,6-dideoxy-beta-L-lyxo-4-hexulose; UDP-N-acetyl-beta-L-fucosamine; UDP-2-acetamido-2-deoxy-alpha-D-galacturonamide; UDP-2,3-dideoxy-2-acetamido-3-acetamidino-alpha-D-mannuronic acid; UDP-2-acetamido-4-(D-alanylamino)-2,4,6-trideoxy-alpha-D-glucopyranose; UDP-2-acetamido-4-(D-alanylamino)-2,4,6-trideoxy-alpha-D-mannopyranose; 2-Acetamido-4-(D-alanylamino)-2,4,6-trideoxy-D-mannopyranose; 5-N-Acetyl-7-N-(D-alanyl)-legionaminic acid; CMP-5-N-acetyl-7-N-(D-alanyl)-legionaminic acid; UDP-2,4-diacetamido-2,4,6-trideoxy-beta-L-idose; UDP-2,4-diacetamido-2,4,6-trideoxy-beta-L-gulose; 2,4-Diacetamido-2,4,6-trideoxy-beta-L-gulose; 5,7-Diacetamido-3,5,7,9-tetradeoxy-L-glycero-D-galacto-non-2-ulosonic acid; CMP-5,7-diacetamido-3,5,7,9-tetradeoxy-L-glycero-D-galacto-non-2-ulosonic acid; dTDP-3-acetamido-3,6-dideoxy-alpha-D-glucose; UDP-2-acetamido-2,6-dideoxy-beta-L-mannose; UDP-2-acetamido-2,6-dideoxy-beta-L-glucose; UDP-2-acetamido-2,6-dideoxy-alpha-D-galactose; UDP-2-acetamido-2,6-dideoxy-alpha-D-glucose; UDP-2,6-dideoxy-2-acetamidino-beta-L-galactose; UDP-4-amino-4,6-dideoxy-N-acetyl-beta-L-idosamine; GDP-N-formyl-alpha-D-perosamine; UDP-2-acetamido-4-amino-2,4,6-trideoxy-D-galactose; UDP-2-acetamido-2-deoxy-L-altruronic acid

Modules complete in this genome
CMP-KDO biosynthesis, ribulose-5P => CMP-KDO (M00063)
dTDP-L-Rha biosynthesis, Glc-1P => dTDP-L-Rha (M00793)
UDP-GalNAcA biosynthesis, UDP-GlcNAc => UDP-GalNAcA (M01036)

Related pathways
Amino sugar and nucleotide sugar metabolism
